Organism: Roseivirga misakiensis. Proteins placed by automatic annotation (unreviewed entries).

Sub-pathway: L-serine from 3-phospho-D-glycerate
Step 1 of 3: phosphoglycerate dehydrogenase (EC 1.1.1.95); 2-oxoglutarate reductase (EC 1.1.1.399). Genes: BFP71_17710 (A0A1E5T1K4)
  (2R)-3-phosphoglycerate + NAD(+) = 3-phosphooxypyruvate + NADH + H(+) [RHEA:12641]
  (R)-2-hydroxyglutarate + NAD(+) = 2-oxoglutarate + NADH + H(+) [RHEA:49612]
Step 2 of 3: phosphoserine transaminase (EC 2.6.1.52). Genes: BFP71_17725 (A0A1E5T1I8)
  O-phospho-L-serine + 2-oxoglutarate = 3-phosphooxypyruvate + L-glutamate [RHEA:14329]
  4-(phosphooxy)-L-threonine + 2-oxoglutarate = (R)-3-hydroxy-2-oxo-4-phosphooxybutanoate + L-glutamate [RHEA:16573]

Pathway: L-serine biosynthesis (amino-acid biosynthesis) in Roseivirga misakiensis.
